Pathway: Selenocompound metabolism - Xanthomonas translucens pv. undulosa
KEGG pathway xtn00450
Organism: Xanthomonas translucens pv. undulosa (Prokaryotes > Bacteria > other Gammaproteobacteria > Xanthomonas)
Projected from a reference pathway through KEGG orthologs, so not all of it need apply to this organism.
Class: Metabolism > Metabolism of other amino acids

## Reactions
* L-Selenocysteine => L-Alanine + Hydrogen selenide. L-Selenocysteine + Reduced acceptor <=> Hydrogen selenide + L-Alanine + Acceptor (R03599, EC 4.4.1.16). Catalysed by cysteine desulfurase / selenocysteine lyase: FD63_12970.
* Selenate => Adenylyl selenate. ATP + Selenate <=> Diphosphate + Adenylyl selenate (R04929, EC 2.7.7.4). Catalysed by bifunctional enzyme CysN/CysC: FD63_14740; sulfate adenylyltransferase subunit 2: FD63_14745.
* Se-Methyl-L-selenocysteine => Methaneselenol. Se-Methyl-L-selenocysteine + H2O <=> Pyruvate + Ammonia + Methaneselenol (R09366, EC 4.4.1.1). Catalysed by cystathionine gamma-lyase: FD63_16670.
* L-Selenocysteine => L-Selenocystathionine. O-Phosphorylhomoserine + L-Selenocysteine <=> L-Selenocystathionine + Orthophosphate (R04944, EC 2.5.1.48). Catalysed by cystathionine gamma-synthase: FD63_13410.
* Selenohomocysteine => L-Selenomethionine. Selenohomocysteine + 5-Methyltetrahydropteroyltri-L-glutamate <=> L-Selenomethionine + Tetrahydropteroyltri-L-glutamate (R09365, EC 2.1.1.13, 2.1.1.14). Catalysed by 5-methyltetrahydrofolate--homocysteine methyltransferase: FD63_08710, FD63_08715; 5-methyltetrahydropteroyltriglutamate--homocysteine methyltransferase: FD63_18620.
* L-Selenomethionine => Methaneselenol. L-Selenomethionine + H2O <=> Methaneselenol + Ammonia + 2-Oxobutanoate (R04770, EC 4.4.1.1). Catalysed by cystathionine gamma-lyase: FD63_16670.
* L-Selenomethionine => Selenomethionyl-tRNA(Met). ATP + L-Selenomethionine + tRNA(Met) <=> AMP + Diphosphate + Selenomethionyl-tRNA(Met) (R04773, EC 6.1.1.10). Catalysed by methionyl-tRNA synthetase: FD63_06280.
* L-Selenocysteine => L-Selenocystathionine. O-Succinyl-L-homoserine + L-Selenocysteine <=> L-Selenocystathionine + Succinate (R04946, EC 2.5.1.48). Catalysed by cystathionine gamma-synthase: FD63_13410.
* Selenite => Hydrogen selenide. Hydrogen selenide + 3 NADP+ + 3 H2O <=> Selenite + 3 NADPH + 5 H+ (R03596, EC 1.8.1.9). Catalysed by thioredoxin reductase (NADPH): FD63_10135.
* Methylselenic acid => Methaneselenol. 2 NADPH + 2 H+ + Methylselenic acid <=> 2 NADP+ + 2 H2O + Methaneselenol (R09372, EC 1.8.1.9). Catalysed by thioredoxin reductase (NADPH): FD63_10135.
